A KEGG organism pathway
Organism: Syntrophobotulus glycolicus (Prokaryotes > Bacteria > Clostridia > Syntrophobotulus)
Projected from a reference pathway through KEGG orthologs, so not all of it need apply to this organism.

Reaction sequence 1 (genes listed for only part of it)
1) D-Glyceraldehyde 3-phosphate + Pyruvate <=> 1-Deoxy-D-xylulose 5-phosphate. Pyruvate + D-Glyceraldehyde 3-phosphate <=> 1-Deoxy-D-xylulose 5-phosphate + CO2 (R05636, EC 2.2.1.7). Catalysed by 1-deoxy-D-xylulose-5-phosphate synthase: Sgly_1886.
2) 1-Deoxy-D-xylulose 5-phosphate => 2-C-Methyl-D-erythritol 4-phosphate. 2-C-Methyl-D-erythritol 4-phosphate + NADP+ <=> 1-Deoxy-D-xylulose 5-phosphate + NADPH + H+ (R05688, EC 1.1.1.267). Catalysed by 1-deoxy-D-xylulose-5-phosphate reductoisomerase: Sgly_2260.
3) 2-C-Methyl-D-erythritol 4-phosphate => 4-(Cytidine 5'-diphospho)-2-C-methyl-D-erythritol. 2-C-Methyl-D-erythritol 4-phosphate + CTP <=> 4-(Cytidine 5'-diphospho)-2-C-methyl-D-erythritol + Diphosphate (R05633, EC 2.7.7.60). Catalysed by 2-C-methyl-D-erythritol 4-phosphate cytidylyltransferase: Sgly_0300.
4) 4-(Cytidine 5'-diphospho)-2-C-methyl-D-erythritol => 2-Phospho-4-(cytidine 5'-diphospho)-2-C-methyl-D-erythritol. 4-(Cytidine 5'-diphospho)-2-C-methyl-D-erythritol + ATP <=> 2-Phospho-4-(cytidine 5'-diphospho)-2-C-methyl-D-erythritol + ADP (R05634, EC 2.7.1.148). Catalysed by 4-diphosphocytidyl-2-C-methyl-D-erythritol kinase: Sgly_0190.
5) 2-Phospho-4-(cytidine 5'-diphospho)-2-C-methyl-D-erythritol => 2-C-Methyl-D-erythritol 2,4-cyclodiphosphate. 2-Phospho-4-(cytidine 5'-diphospho)-2-C-methyl-D-erythritol <=> 2-C-Methyl-D-erythritol 2,4-cyclodiphosphate + CMP (R05637, EC 4.6.1.12). Catalysed by 2-C-methyl-D-erythritol 2,4-cyclodiphosphate synthase: Sgly_0301.
6) 2-C-Methyl-D-erythritol 2,4-cyclodiphosphate => 1-Hydroxy-2-methyl-2-butenyl 4-diphosphate. 2-C-Methyl-D-erythritol 2,4-cyclodiphosphate + 2 Reduced ferredoxin <=> 1-Hydroxy-2-methyl-2-butenyl 4-diphosphate + H2O + 2 Oxidized ferredoxin (R08689, EC 1.17.7.1). Catalysed by (E)-4-hydroxy-3-methylbut-2-enyl-diphosphate synthase: Sgly_2258. Alternatively: 1-Hydroxy-2-methyl-2-butenyl 4-diphosphate + H2O + Oxidized flavodoxin <=> 2-C-Methyl-D-erythritol 2,4-cyclodiphosphate + Reduced flavodoxin (R10859, EC 1.17.7.3). Catalysed by (E)-4-hydroxy-3-methylbut-2-enyl-diphosphate synthase: Sgly_2258.
7) 1-Hydroxy-2-methyl-2-butenyl 4-diphosphate => Isopentenyl diphosphate. 1-Hydroxy-2-methyl-2-butenyl 4-diphosphate + 2 Reduced ferredoxin + 2 H+ <=> Isopentenyl diphosphate + 2 Oxidized ferredoxin + H2O (R05884, EC 1.17.7.4). Catalysed by 4-hydroxy-3-methylbut-2-en-1-yl diphosphate reductase: Sgly_1692.
8) Isopentenyl diphosphate <=> Dimethylallyl diphosphate. Reaction R01123. No gene is listed for this step.

Reaction sequence 2
1) Dimethylallyl diphosphate + Isopentenyl diphosphate => Geranyl diphosphate. Dimethylallyl diphosphate + Isopentenyl diphosphate <=> Diphosphate + Geranyl diphosphate (R01658, EC 2.5.1.1). Catalysed by geranylgeranyl diphosphate synthase, type II: Sgly_1888.
2) Geranyl diphosphate + Isopentenyl diphosphate => trans,trans-Farnesyl diphosphate. Geranyl diphosphate + Isopentenyl diphosphate <=> Diphosphate + trans,trans-Farnesyl diphosphate (R02003, EC 2.5.1.10). Catalysed by geranylgeranyl diphosphate synthase, type II: Sgly_1888.
3) trans,trans-Farnesyl diphosphate + Isopentenyl diphosphate => Geranylgeranyl diphosphate. trans,trans-Farnesyl diphosphate + Isopentenyl diphosphate <=> Diphosphate + Geranylgeranyl diphosphate (R02061, EC 2.5.1.29). Catalysed by geranylgeranyl diphosphate synthase, type II: Sgly_1888.

Further reactions
- trans-Anhydromevalonate 5-phosphate => Isopentenyl phosphate. trans-Anhydromevalonate 5-phosphate <=> Isopentenyl phosphate + CO2 (R12895, EC 4.1.1.126). Catalysed by flavin prenyltransferase: Sgly_1723.
- 1-Hydroxy-2-methyl-2-butenyl 4-diphosphate => Dimethylallyl diphosphate. Dimethylallyl diphosphate + 2 Oxidized ferredoxin + H2O <=> 1-Hydroxy-2-methyl-2-butenyl 4-diphosphate + 2 Reduced ferredoxin + 2 H+ (R08210, EC 1.17.7.4). Catalysed by 4-hydroxy-3-methylbut-2-en-1-yl diphosphate reductase: Sgly_1692.
- trans,trans-Farnesyl diphosphate => di-trans,poly-cis-Undecaprenyl diphosphate. trans,trans-Farnesyl diphosphate + 8 Isopentenyl diphosphate <=> di-trans,poly-cis-Undecaprenyl diphosphate + 8 Diphosphate (R06447, EC 2.5.1.31). Catalysed by undecaprenyl diphosphate synthase: Sgly_0460, Sgly_2263.
- trans,trans-Farnesyl diphosphate => all-trans-Heptaprenyl diphosphate. trans,trans-Farnesyl diphosphate + 4 Isopentenyl diphosphate <=> all-trans-Heptaprenyl diphosphate + 4 Diphosphate (R09247, EC 2.5.1.30). Catalysed by heptaprenyl diphosphate synthase component 2: Sgly_1713.

Compounds on the reference map, across all species
Pyruvate; Acetyl-CoA; D-Glyceraldehyde 3-phosphate; Isopentenyl diphosphate; Dimethylallyl diphosphate; Acetoacetyl-CoA; Geranyl diphosphate; Geranylgeranyl diphosphate; (S)-3-Hydroxy-3-methylglutaryl-CoA; (R)-Mevalonate; trans,trans-Farnesyl diphosphate; (R)-5-Phosphomevalonate; (2E,6E)-Farnesol; (R)-5-Diphosphomevalonate; all-trans-Hexaprenyl diphosphate; cis-1,4-Polyisoprene; 2-trans,6-trans-Farnesal; all-trans-Nonaprenyl diphosphate; all-trans-Octaprenyl diphosphate; all-trans-Heptaprenyl diphosphate; Protein C-terminal S-farnesyl-L-cysteine; di-trans,poly-cis-Undecaprenyl diphosphate; Protein C-terminal S-farnesyl-L-cysteine methyl ester; Phytyl diphosphate; ditrans,polycis-Polyprenyl diphosphate; Polyprenol; 2-C-Methyl-D-erythritol 4-phosphate; 4-(Cytidine 5'-diphospho)-2-C-methyl-D-erythritol; 2-Phospho-4-(cytidine 5'-diphospho)-2-C-methyl-D-erythritol; 1-Deoxy-D-xylulose 5-phosphate; 2-C-Methyl-D-erythritol 2,4-cyclodiphosphate; 1-Hydroxy-2-methyl-2-butenyl 4-diphosphate; Isoprene; 2-cis,6-trans-Farnesyl diphosphate; all-trans-Decaprenyl diphosphate; trans,octacis-Decaprenyl diphosphate; Farnesylcysteine; 2-cis,6-cis-Farnesyl diphosphate; tritrans,heptacis-Undecaprenyl diphosphate; trans,polycis-Polyprenyl diphosphate; S-Farnesyl protein; trans,trans-Farnesyl phosphate; Isopentenyl phosphate; (R)-Mevalonate 3-phosphate; (R)-Mevalonate 3,5-bisphosphate; trans-Anhydromevalonate 5-phosphate

The pathway described above: Terpenoid backbone biosynthesis - Syntrophobotulus glycolicus
KEGG pathway sgy00900
Class: Metabolism > Metabolism of terpenoids and polyketides

Terpenoids, also known as isoprenoids, are a large class of natural products consisting of isoprene (C5) units. There are two biosynthetic pathways, the mevalonate pathway and the non-mevalonate pathway or the MEP/DOXP pathway, for the terpenoid building blocks: isopentenyl diphosphate (IPP) and dimethylallyl diphosphate (DMAPP). The action of prenyltransferases then generates higher-order building blocks: geranyl diphosphate (GPP), farsenyl diphosphate (FPP), and geranylgeranyl diphosphate (GGPP), which are the precursors of monoterpenoids (C10), sesquiterpenoids (C15), and diterpenoids (C20), respectively. Condensation of these building blocks gives rise to the precursors of sterols (C30) and carotenoids (C40). The MEP/DOXP pathway is absent in higher animals and fungi, but in green plants the MEP/DOXP and mevalonate pathways co-exist in separate cellular compartments. The MEP/DOXP pathway, operating in the plastids, is responsible for the formation of essential oil monoterpenes and linalyl acetate, some sesquiterpenes, diterpenes, and carotenoids and phytol. The mevalonate pathway, operating in the cytosol, gives rise to triterpenes, sterols, and most sesquiterpenes.

Related pathways
- Glycolysis / Gluconeogenesis; Ubiquinone and other terpenoid-quinone biosynthesis; Cysteine and methionine metabolism
